RNA processing > pre-mRNA splicing > U2-type-intron-specific major spliceosome > U2 small nuclear ribonucleoprotein particle (snRNP) > splicing factor 3A complex > component SF3A1
Spirodela polyrhiza, MapMan bin assignment (PLAZA 5.0)

Identifier: 16.2.1.2.3.1
Parent bin: RNA processing > pre-mRNA splicing > U2-type-intron-specific major spliceosome > U2 small nuclear ribonucleoprotein particle (snRNP) > splicing factor 3A complex

Genes assigned to this bin (1):
- Spipo17G0040600
